# Cell cycle organisation > mitosis and meiosis > chromatin condensation > condensin II complex

Organism: Amborella trichopoda
Source: MapMan bin assignment (PLAZA 5.0)

Cell cycle organisation > mitosis and meiosis > chromatin condensation > condensin II complex > component CAP-G2 (1):
ATR0208G028

Cell cycle organisation > mitosis and meiosis > chromatin condensation > condensin II complex > component CAP-H2 (3):
ATR0296G001, ATR0693G386, ATR0693G078

Identifier: 13.3.1.3
Parent bin: Cell cycle organisation > mitosis and meiosis > chromatin condensation
Child terms with annotated genes: Cell cycle organisation > mitosis and meiosis > chromatin condensation > condensin II complex > component CAP-G2 (1); Cell cycle organisation > mitosis and meiosis > chromatin condensation > condensin II complex > component CAP-H2 (3)
